# Cell cycle organisation > DNA replication > preinitiation > chromatin stabilizing factor (TSK)

Organism: Coffea canephora
Source: MapMan bin assignment (PLAZA 5.0)

Genes assigned to this bin (2):
- Cc08_g02710
- Cc07_g17780

Identifier: 13.2.1.7
Parent bin: Cell cycle organisation > DNA replication > preinitiation
